Siroheme biosynthesis in Bacillus gaemokensis

Class: Porphyrin-containing compound metabolism. Proteins placed by automatic annotation (unreviewed entries).

Sub-pathway: sirohydrochlorin from precorrin-2
Step 1 of 1: precorrin-2 dehydrogenase (EC 1.3.1.76). Genes: BAGA_06950 (A0A073KAU6)
  precorrin-2 + NAD(+) = sirohydrochlorin + NADH + 2 H(+) [RHEA:15613]
